EMBL GEMs Lysinibacillus odysseyi 34hs 1 NBRC 100172: Inorganic Ion Transport and Metabolism
Organism: Lysinibacillus odysseyi 34hs 1 NBRC 100172
19 reactions and 10 genes.
The model file names no subsystems; reactions are grouped by the subsystem or pathway that their identifiers have in BiGG, VMH, KEGG or MetaCyc, so a group may be only a fragment of its pathway.

- Cadmium [periplasm] → Cadmium [cytosol]. Cadmium (+2) transport in via permease (no H+), encoded by WP_036152725.1.
- H+ [cytosol] + 2 Chloride [periplasm] → 2 Chloride [cytosol] + H+ [periplasm]. Chloride transport out via proton antiport (2:1) (periplasm), no gene assigned.
- Co2+ [periplasm] → Co2+ [cytosol]. Cobalt transport in via permease (no H+), encoded by WP_036152725.1.
- 4 Cu+ + 4 H+ + O2 → 4 Cu2+ + 2 H2O in the periplasm. Cuprous Oxidase (Cu+1) (EC 1.16.3), encoded by WP_036156340.1.
- Cu2+ [periplasm] → Cu2+ [cytosol]. Copper transport in via permease (no H+), encoded by WP_036152725.1.
- ATP [cytosol] + H2O [cytosol] + Fe2+ [periplasm] → ADP [cytosol] + Fe2+ [cytosol] + H+ [cytosol] + Phosphate [cytosol]. Iron (II) transport via ABC system (periplasm), encoded by WP_036153011.1.
- Fe2+ [periplasm] → Fe2+ [cytosol]. Iron (+2) transport in via permease (no H+), encoded by WP_036152725.1.
- ATP [cytosol] + H2O [cytosol] + Fe-enterobactin [periplasm] → ADP [cytosol] + Fe-enterobactin [cytosol] + H+ [cytosol] + Phosphate [cytosol]. Fe-enterobactin transport via ABC system (periplasm) (EC 3.6.3.34), no gene assigned.
- FADH2 + 2 Fe-enterobactin → 2 Enterochelin + FAD + 2 Fe2+ + 2 H+ in the cytosol. Fe-enterobactin reduction (Fe(III)-unloading), no gene assigned.
- Enterochelin [periplasm] + H+ [periplasm] → H+ [cytosol] + Enterochelin [extracellular space]. Enterochelin transport (secretion periplasm), no gene assigned.
- 4 Fe2+ + 4 H+ + O2 → 4 Fe3+ + 2 H2O in the periplasm. Ferroxidase (EC 1.16.3.1), encoded by WP_036156340.1.
- ATP [cytosol] + H2O [cytosol] + Magnesium [periplasm] → ADP [cytosol] + H+ [cytosol] + Magnesium [cytosol] + Phosphate [cytosol]. Magnesium (Mg+2) ABC transporter (ubtake, periplasm) (EC 3.6.3.2), encoded by WP_036155091.1 or WP_036156851.1.
- Mn2+ [periplasm] → Mn2+ [cytosol]. Manganese transport in via permease (no H+), encoded by WP_036152725.1.
- ATP [cytosol] + H2O [cytosol] + Molybdate [periplasm] → ADP [cytosol] + H+ [cytosol] + Molybdate [cytosol] + Phosphate [cytosol]. Molybdate transport via ABC system (periplasm) (EC 3.6.3.29), encoded by WP_036154426.1 and WP_036154428.1 and WP_036154432.1 and WP_081977944.1.
- Ammonium [periplasm] ⇌ Ammonium [cytosol]. Ammonia reversible transport (periplasm), spontaneous (no gene).
- O2 [periplasm] ⇌ O2 [cytosol]. O2 transport via diffusion (periplasm), spontaneous (no gene).
- ATP [cytosol] + H2O [cytosol] + Sulfate [periplasm] → ADP [cytosol] + H+ [cytosol] + Phosphate [cytosol] + Sulfate [cytosol]. Sulfate transport via ABC system (periplasm) (EC 3.6.3.25), encoded by (WP_036154426.1 and WP_036154428.1 and WP_036154432.1 and WP_081977944.1) or (WP_036154428.1 and WP_036154432.1 and WP_036157978.1 and WP_081977944.1).
- ATP [cytosol] + H2O [cytosol] + Thiosulfate [periplasm] → ADP [cytosol] + H+ [cytosol] + Phosphate [cytosol] + Thiosulfate [cytosol]. Thiosulfate transport via ABC system (periplasm) (EC 3.6.3.25), encoded by (WP_036154426.1 and WP_036154428.1 and WP_036154432.1 and WP_081977944.1) or (WP_036154428.1 and WP_036154432.1 and WP_036157978.1 and WP_081977944.1).
- Zinc [periplasm] → Zinc [cytosol]. Zinc transport in via permease (no H+), encoded by WP_036152725.1.

Genes: WP_036152725.1, WP_036156340.1, WP_036153011.1, WP_036155091.1, WP_036156851.1, WP_036154426.1, WP_036154428.1, WP_036154432.1, WP_081977944.1, WP_036157978.1